Tyrosine metabolism in Parabacteroides chinchillae DSM 29073
Subsystem of AGORA2 Parabacteroides chinchillae DSM 29073, a genome-scale metabolic model of Parabacteroides chinchillae DSM 29073, version 2.01. It holds 3 reactions and 6 genes.
Reactions are grouped by the subsystem they have in other AGORA2 strains.

1. prephenate dehydrogenase, EC 1.3.1.12
   NAD+ + Prephenate → 3-(4-hydroxyphenyl)pyruvate + CO2 + NADH  (cytoplasm)
   Genes: C4S38_RS10470

2. Tyrosine Transaminase, EC 2.6.1.1, 2.6.1.5, 2.6.1.57, 2.6.1.9
   2-Oxoglutarate + L-tyrosine ⇌ 3-(4-hydroxyphenyl)pyruvate + L-glutamate  (cytoplasm)
   Genes: C4S38_RS10485 or C4S38_RS10460 or C4S38_RS13030 or C4S38_RS04830 or C4S38_RS10460 or (C4S38_RS07560 and unknown gene)

3. PrephenateNADP+ oxidoreductase(decarboxylating), EC 1.3.1.13
   NADP+ + Prephenate → 3-(4-hydroxyphenyl)pyruvate + CO2 + NADPH  (cytoplasm)
   Genes: C4S38_RS10470